One subsystem of Minicystis-rosea (paromita98/RECONSTRUCTION-OF-GENOME-SCALE-METABOLIC-MODEL), a genome-scale metabolic model of Minicystis rosea: 7 reactions and 3 genes.

1. pyruvate:pyruvate acetaldehydetransferase (decarboxylating), EC 2.2.1.6, 4.1.3.18
   2 Pyruvate + H+ -> CO2 + ALCTT  (cytosol)
   Genes: NZ_CP016211_1_3963416_3965014 or NZ_CP016211_1_9022750_9021158
   KEGG R00006; MetaNetX MNXR106335

2. 2-Acetolactate pyruvate-lyase (carboxylating), EC 2.2.1.6, 4.1.3.18
   ALCTT + TPP <-> Pyruvate + 2-Hydroxyethyl-ThPP  (cytosol)
   Genes: NZ_CP016211_1_3963416_3965014 or NZ_CP016211_1_9022750_9021158
   KEGG R03050; MetaNetX MNXR107912

3. pyruvate:thiamin diphosphate acetaldehydetransferase (decarboxylating), EC 2.2.1.6, 4.1.3.18
   Pyruvate + H+ + TPP -> CO2 + 2-Hydroxyethyl-ThPP  (cytosol)
   Genes: NZ_CP016211_1_260773_261744 and (NZ_CP016211_1_3963416_3965014 or NZ_CP016211_1_9022750_9021158)
   KEGG R00014; MetaNetX MNXR102428

4. (S)-2-Aceto-2-hydroxybutanoate pyruvate-lyase (carboxylating), EC 2.2.1.6, 4.1.3.18
   2-Hydroxyethyl-ThPP + 2-Oxobutyrate <-> TPP + 2-Aceto-2-hydroxybutanoate  (cytosol)
   Genes: NZ_CP016211_1_3963416_3965014 or NZ_CP016211_1_9022750_9021158

5. (S)-2-Acetolactate pyruvate-lyase (carboxylating), EC 2.2.1.6, 4.1.3.18
   TPP + (2S)-2-hydroxy-2-methyl-3-oxobutanoate <-> Pyruvate + 2-Hydroxyethyl-ThPP  (cytosol)
   Genes: NZ_CP016211_1_3963416_3965014 or NZ_CP016211_1_9022750_9021158

6. pyruvate:2-oxobutanoate acetaldehydetransferase (decarboxylating), EC 2.2.1.6, 4.1.3.18
   Pyruvate + H+ + 2-Oxobutyrate -> CO2 + 2-Aceto-2-hydroxybutanoate  (cytosol)
   Genes: NZ_CP016211_1_3963416_3965014 or NZ_CP016211_1_9022750_9021158

7. pyruvate:pyruvate acetaldehydetransferase (decarboxylating), EC 2.2.1.6, 4.1.3.18
   2 Pyruvate + H+ -> CO2 + (2S)-2-hydroxy-2-methyl-3-oxobutanoate  (cytosol)
   Genes: NZ_CP016211_1_3963416_3965014 or NZ_CP016211_1_9022750_9021158

Subsystem: pyruvate fermentation to (R)-acetoin II